A KEGG organism pathway
Organism: Schistosoma mansoni (Eukaryotes > Animals > other Protostomes > Flatworms)
Derived from the reference map by orthology, which does not show that the pathway is active here.

Genes:
  Smp_089430: ubiquitin (ribosomal protein L40), putative [K02927]
  Smp_017280: putative ubiquitin [K02977]
  Smp_026540: putative clathrin coat associated protein ap-50 [K03178; EC 6.2.1.45]
  Smp_162630.1: putative ubiquitin-activating enzyme e1 [K03178; EC 6.2.1.45]
  Smp_048760.1: putative sumo-1-activating enzyme E1a [K10684; EC 6.2.1.45]
  Smp_166220: ubiquitin-activating enzyme E1b, putative [K10685; EC 6.2.1.45]
  Smp_211070: ubiquitin-activating enzyme E1C, putative [K10686; EC 6.2.1.64]
  Smp_118220: putative ubiquitin-conjugating enzyme rad6 [K10573; EC 2.3.2.23]
  Smp_169440: ubiquitin-conjugating enzyme rad6, putative [K10573; EC 2.3.2.23]
  Smp_051010: putative ubiquitin-conjugating enzyme E2 C [K06688; EC 2.3.2.23]
  Smp_067980.1: ubiquitin conjugating enzyme E2, putative [K06689; EC 2.3.2.23]
  Smp_067990.1: ubiquitin conjugating enzyme E2, putative [K06689; EC 2.3.2.23]
  Smp_068000: ubiquitin conjugating enzyme E2, putative [K06689; EC 2.3.2.23]
  Smp_055920: putative ubiquitin conjugating enzyme E2 [K20217; EC 2.3.2.23]
  Smp_027370: putative nedd8-conjugating enzyme nce2 [K10687; EC 2.3.2.34]
  Smp_028100.1: putative ubiquitin-conjugating enzyme E2 G [K10575; EC 2.3.2.23]
  Smp_041390: ubiquitin-conjugating enzyme E2 G, putative [K04555; EC 2.3.2.23]
  Smp_145350: putative ubiquitin-conjugating enzyme h [K10576; EC 2.3.2.23]
  Smp_103710: putative ubiquitin-conjugating enzyme E2 I [K10577]
  Smp_174670: putative non-canonical ubiquitin conjugating enzyme [K10578; EC 2.3.2.23]
  Smp_059750.1: ubiquitin-conjugating enzyme E2 j2, putative [K04554; EC 2.3.2.23]
  Smp_082050: putative ubiquitin-conjugating enzyme E2-25kD [K04649; EC 2.3.2.23]
  Smp_004350: ubiquitin-conjugating enzyme E2 l, putative [K04552; EC 2.3.2.23]
  Smp_083400: ubiquitin conjugating enzyme 13, putative [K10580; EC 2.3.2.23]
  Smp_007770: ubiquitin-conjugating enzyme-related [K10581; EC 2.3.2.24]
  Smp_029940.1: putative ubiquitin conjugating enzyme [K10582; EC 2.3.2.23]
  Smp_055960: putative ubiquitin-conjugating enzyme E2r [K02207; EC 2.3.2.23]
  Smp_180170: ubiquitin-conjugating enzyme e2S, putative [K10583; EC 2.3.2.23]
  Smp_083030: putative inhibitor of apoptosis (iap) domain family member [K10585; EC 2.3.2.23]
  Smp_159540: putative inhibitor of apoptosis (iap) domain family member [K10586; EC 2.3.2.23]
  Smp_137040: putative ubiquitin-protein ligase [K10588; EC 2.3.2.26]
  Smp_123180: nedd-4-like E3 ubiquitin-protein ligase [K05633; EC 2.3.2.26]
  Smp_165260: nedd-4-like E3 ubiquitin-protein ligase [K05633; EC 2.3.2.26]
  Smp_172420: putative ubiquitin protein ligase E3a [K10590; EC 2.3.2.26]
  Smp_207020: putative e3 ubiquitin-protein ligase nedd-4 [K10591; EC 2.3.2.26]
  Smp_150360: putative ubiquitin--protein ligase edd [K10593; EC 2.3.2.26]
  Smp_142890: putative hect E3 ubiquitin ligase [K10615; EC 2.3.2.26]
  Smp_030780: putative ubiquitination factor E4a [K10596; EC 2.3.2.27]
  Smp_021160.1: putative peptidyl-prolyl cis-trans isomerase [K10598; EC 5.2.1.8]
  Smp_167150: putative wd-repeat protein [K10599; EC 2.3.2.27]
  Smp_005020: putative cbl [K04707; EC 2.3.2.27]
  Smp_000650: ubiquitin ligase sina (ec 6.3.2.-) (seven in absentia homolog)(smsina) [K04506; EC 2.3.2.27]
  Smp_050380: protein kinase [K04416; EC 2.7.11.25]
  Smp_172130: putative sumo ligase [K04706; EC 2.3.2.-]
  Smp_157360: putative synoviolin [K10601; EC 2.3.2.27]
  Smp_132510: putative breast cancer type 1 susceptibility protein brca1 [K10605; EC 2.3.2.27]
  Smp_147520: putative tripartite motif protein [K10608; EC 2.3.2.27]
  Smp_052910: skp1-related [K03094]
  Smp_099930: putative f-box and wd40 domain protein [K03362]
  Smp_030320: putative f-box protein FBW7 (fragment) [K10260]
  Smp_079740: putative cullin-2 (cul-2) [K03870]
  Smp_009320.1: hypothetical protein [K03872]
  Smp_072380: putative elongin B [K03873]
  Smp_031000.1: putative cullin [K03869]
  Smp_085380: kelch-like ech-associated protein [K10456]
  Smp_082850.1: putative cullin [K10609]
  Smp_175430: putative dna repair protein xp-E [K10610]
  Smp_143030: putative cullin [K10612]
  Smp_028430: Anaphase promoting complex subunit 11 homolog [K03358]
  Smp_152400: putative anaphase-promoting complex subunit [K03349]
  Smp_004060: putative cell division cycle 20 (cdc20) (fizzy) [K03363]
  Smp_132020: cell division cycle 20 (fizzy)-related [K03364]
  Smp_151380: meiotic checkpoint regulator cut4, putative [K03348]
  Smp_134020: putative cell division cycle [K03350]
  Smp_036930: hypothetical protein [K03352]
  Smp_070690: putative cell division cycle [K03353]
  Smp_037400: putative cell division cycle [K03355]
  Smp_210460: putative tbc1 domain family member [K03357]

This pathway is Ubiquitin mediated proteolysis - Schistosoma mansoni.
KEGG pathway smm04120
Class: Genetic Information Processing > Folding, sorting and degradation

Protein ubiquitination plays an important role in eukaryotic cellular processes. It mainly functions as a signal for 26S proteasome dependent protein degradation. The addition of ubiquitin to proteins being degraded is performed by a reaction cascade consisting of three enzymes, named E1 (ubiquitin activating enzyme), E2 (ubiquitin conjugating enzyme), and E3 (ubiquitin ligase). Each E3 has specificity to its substrate, or proteins to be targeted by ubiquitination. Many E3s are discovered in eukaryotes and they are classified into four types: HECT type, U-box type, single RING-finger type, and multi-subunit RING-finger type. Multi-subunit RING-finger E3s are exemplified by cullin-Rbx E3s and APC/C. They consist of a RING-finger-containing subunit (RBX1 or RBX2) that functions to bind E2s, a scaffold-like cullin molecule, adaptor proteins, and a target recognizing subunit that binds substrates.

Related pathways:
  Proteasome
